Organism: Mycoavidus cysteinexigens. Proteins placed by automatic annotation (unreviewed entries).

Sub-pathway: FAD from FMN
Step 1 of 1: FAD synthase (EC 2.7.7.2); riboflavin kinase (EC 2.7.1.26). Genes: MCB1EB_2028 (A0A2Z6EXJ7)
  FMN + ATP + H(+) = FAD + diphosphate [RHEA:17237]
  riboflavin + ATP = FMN + ADP + H(+) [RHEA:14357]

Pathway: FAD biosynthesis (cofactor biosynthesis) in Mycoavidus cysteinexigens.
